Organism: Lipomyces starkeyi NRRL Y-11557. Proteins placed by automatic annotation (unreviewed entries).

Sub-pathway: malonyl-CoA from acetyl-CoA
Step 1 of 1: biotin carboxylase (EC 6.3.4.14); acetyl-CoA carboxylase (EC 6.4.1.2). Genes: LIPSTDRAFT_72701 (A0A1E3Q389)
  N(6)-biotinyl-L-lysyl-[protein] + hydrogencarbonate + ATP = N(6)-carboxybiotinyl-L-lysyl-[protein] + ADP + phosphate + H(+) [RHEA:13501]
  hydrogencarbonate + acetyl-CoA + ATP = malonyl-CoA + ADP + phosphate + H(+) [RHEA:11308]

Pathway: malonyl-CoA biosynthesis (lipid metabolism) in Lipomyces starkeyi NRRL Y-11557.
